Organism: Coriobacterium glomerans PW2, genome GCF_000195315.1 (Actinomycetota); 3 of 16 orthologous groups of one pathway present.

- SucD, Succinyl-CoA synthetase, alpha subunit (COG0074; EC 6.2.1.5): CORGL_RS09730 (WP_245526904.1, 1000 aa)
  succinate + ATP + CoA = succinyl-CoA + ADP + phosphate
- Mdh, Malate dehydrogenase (COG0039; EC 1.1.1.37): CORGL_RS03680 (WP_013708576.1, 316 aa), CORGL_RS07755 (WP_013709349.1, 320 aa)
  (S)-malate + NAD(+) = oxaloacetate + NADH + H(+)
- AllD, Malate dehydrogenase (COG2055; EC 1.1.1.37): CORGL_RS08380 (WP_013709473.1, 350 aa)
  (S)-malate + NAD(+) = oxaloacetate + NADH + H(+)
Not found in this genome: GltA (COG0372), AcnA (COG1048), AcnB (COG1049), Icd (COG0538), IcdM (COG2838), LeuB (COG0473), SucA (COG0567), SucC (COG0045), SdhA (COG1053), SdhB/FrdB (COG0479), TtdA (COG1951), FumA (COG1838), FumC (COG0114)

Pathway or system: TCA cycle.
